spermidine biosynthesis I

Organism: Anacardium occidentale
Source: CashewCyc enzyme list, placed on PMN pathways by enzyme name (computationally predicted pathway/genome database)

Identifier: BSUBPOLYAMSYN-PWY
Synonyms: arginine degradation to spermidine; spermidine biosynthesis
Pathway class: Spermidine Biosynthesis
Part of: L-methionine salvage cycle I (bacteria and plants); superpathway of polyamine biosynthesis II; superpathway of polyamine biosynthesis
Linked pathways: putrescine -> putrescine biosynthesis I -> putrescine biosynthesis III; S-adenosyl-L-methionine -> S-adenosyl-L-methionine biosynthesis
Evidence in the reference record: experimental

Summary (from the reference record of this pathway):
General Information: The polyamines (the most common of which are putrescine, spermidine and spermine) are a group of positively charged organic polycations that are involved in many biological processes, including binding to nucleic acids, stabilizing membranes, and stimulating several enzymes. In plants, polyamines have been involved in senescence and morphogenesis [PMID 11537482]. Their specific molecular functions in vivo are however not yet fully understood. putrescine and spermidine are found in all life forms, and spermine is found mostly in eukaryotes. spermidine is formed by the addition of a propylamine moiety to putrescine, catalyzed by an aminopropyltransferase termed spermidine synthase. The propylamine group is transferred from S-adenosyl 3-(methylthio)propylamine, which is produced by the action of the pyruvoyl-containing enzyme adenosylmethionine decarboxylase. The other product of the aminopropyltransferase reaction is S-methyl-5'-thioadenosine (MTA), which is recycled back to L-methionine.

Reaction steps:
1. S-adenosyl-L-methionine + H+ => S-adenosyl 3-(methylsulfanyl)propylamine + CO2 (EC 4.1.1.50; SAMDECARB-RXN)
   enzyme: S-adenosylmethionine decarboxylase, encoded by Anaoc.0756s0004, Anaoc.0008s0552, Anaoc.0003s0544, Anaoc.0002s0666, Anaoc.0004s0077, Anaoc.0018s0819, Anaoc.0607s0005, Anaoc.0010s1546, Anaoc.0013s1218, Anaoc.0013s1180
2. putrescine + S-adenosyl 3-(methylsulfanyl)propylamine => H+ + spermidine + S-methyl-5'-thioadenosine (EC 2.5.1.16; SPERMIDINESYN-RXN)
   enzyme: spermidine synthase, encoded by Anaoc.0684s0008, Anaoc.0003s0782, Anaoc.0002s0436, Anaoc.0004s1871, Anaoc.0015s0327, Anaoc.0015s0364

Genes (16): Anaoc.0756s0004, Anaoc.0008s0552, Anaoc.0003s0544, Anaoc.0002s0666, Anaoc.0004s0077, Anaoc.0018s0819, Anaoc.0607s0005, Anaoc.0010s1546, Anaoc.0013s1218, Anaoc.0013s1180, Anaoc.0684s0008, Anaoc.0003s0782, Anaoc.0002s0436, Anaoc.0004s1871, Anaoc.0015s0327, Anaoc.0015s0364
